DTDP-L-rhamnose biosynthesis in Leptolinea tardivitalis

Class: Carbohydrate biosynthesis. Proteins placed by automatic annotation (unreviewed entries).

Member: dTDP-4-dehydrorhamnose 3,5-epimerase (EC 5.1.3.13). Genes: ADM99_13535 (A0A0P6WW36)
  dTDP-4-dehydro-6-deoxy-alpha-D-glucose = dTDP-4-dehydro-beta-L-rhamnose [RHEA:16969]
Other members. Genes: ADM99_02095 (A0A0P6X3Q5)
